Organism: Brachypodium distachyon
Source: MapMan bin assignment (PLAZA 5.0)

Genes assigned to this bin (4):
LOC100828678, LOC100834082, LOC100837495, LOC100838449

MapMan bin: External stimuli response > temperature > cold response > cold-responsive mRNA chaperone (CSD)
Identifier: 26.4.3.2
Parent bin: External stimuli response > temperature > cold response
